A KEGG organism pathway
Organism: Niallia tiangongensis (Prokaryotes > Bacteria > Bacilli > Niallia)
Derived from the reference map by orthology, which does not show that the pathway is active here.

Reactions
* (3S)-3-Hydroxyadipyl-CoA => 3-Oxoadipyl-CoA. (3S)-3-Hydroxyadipyl-CoA + NAD+ <=> 3-Oxoadipyl-CoA + NADH + H+ (R06941, EC 1.1.1.157). Catalysed by 3-hydroxybutyryl-CoA dehydrogenase: AB3U99_07420.
* Phenylpyruvate <=> L-Phenylalanine. L-Phenylalanine + 2-Oxoglutarate <=> Phenylpyruvate + L-Glutamate (R00694, EC 2.6.1.1, 2.6.1.9). Catalysed by aspartate aminotransferase: AB3U99_14370; histidinol-phosphate aminotransferase: hisC (AB3U99_14490).
* D-Phenylalanine <=> Phenylpyruvate. D-Phenylalanine + 2-Oxoglutarate <=> Phenylpyruvate + D-Glutamate (R01582, EC 2.6.1.21). Catalysed by D-alanine transaminase: dat (AB3U99_17590), dat (AB3U99_20960).
* 2-Phenylacetamide => Phenylacetic acid. 2-Phenylacetamide + H2O <=> Phenylacetic acid + Ammonia (R02540, EC 3.5.1.4). Catalysed by amidase: AB3U99_08185, AB3U99_17640, AB3U99_21675.

This pathway is Phenylalanine metabolism - Niallia tiangongensis.
KEGG pathway ntgc00360
Class: Metabolism > Amino acid metabolism
